Gluconeogenesis in Micromonospora aurantiaca ATCC 27029

Genome GCF_000145235.1 (Actinomycetota); 3 of 6 orthologous groups present.

- PpsA, Phosphoenolpyruvate synthase/pyruvate phosphate dikinase (COG0574; EC 2.7.9.1;EC 2.7.9.2): MICAU_RS11920 (WP_013285565.1, 886 aa), MICAU_RS18340 (WP_041799042.1, 863 aa), MICAU_RS23980 (WP_013287935.1, 902 aa)
- PckG, Phosphoenolpyruvate carboxykinase, GTP-dependent (COG1274; EC 4.1.1.32): MICAU_RS04260 (WP_013284057.1, 613 aa)
- SuhB, Archaeal fructose-1,6-bisphosphatase (COG0483; EC 3.1.3.11): MICAU_RS07955 (WP_013284788.1, 273 aa), MICAU_RS13020 (WP_013285774.1, 289 aa), MICAU_RS16810 (WP_013286528.1, 300 aa), MICAU_RS26235 (WP_013288379.1, 272 aa), MICAU_RS27990 (WP_013288715.1, 269 aa)
Not found in this genome: PckA (COG1866), Fbp (COG0158), FbpC (COG3855)
